Prephenate biosynthesis in Desulfovibrio litoralis DSM 11393

Class: Metabolic intermediate biosynthesis. Proteins placed by automatic annotation (unreviewed entries).

Sub-pathway: prephenate from chorismate
Step 1 of 1: chorismate mutase (EC 5.4.99.5); prephenate dehydratase (EC 4.2.1.51). Genes: SAMN02745728_00573 (A0A1M7S8D4)
  chorismate = prephenate [RHEA:13897]
  prephenate + H(+) = 3-phenylpyruvate + CO2 + H2O [RHEA:21648]
